One subsystem of Lactobacillus parakefiri strain KR (Tjmoutinho/Lactobacillus), a genome-scale metabolic model of Lentilactobacillus parakefiri: 6 reactions and 6 genes.
The model file names no subsystems; reactions are grouped by the subsystem or pathway that their identifiers have in BiGG, VMH, KEGG or MetaCyc, so a group may be only a fragment of its pathway.

reaction | equation | compartment | EC | gene rule | PMID
chenodeoxycholoyltaurine amidohydrolase | H2O + Taurochenodeoxycholate ⇌ Taurine + Chenodiol | cytosol | 3.5.1.24, 3.5.1.74 | 152332_._5_._peg_._1486 or 152332_._5_._peg_._682 | -
Taurocholate amidohydrolase | H2O + Taurocholate ⇌ Taurine + Cholate | cytosol | 3.5.1.24 | 152332_._5_._peg_._1486 or 152332_._5_._peg_._682 | -
Glycocholate amidohydrolase | H2O + Glycocholate ⇌ Glycine + Cholate | cytosol | 3.5.1.24 | 152332_._5_._peg_._1486 or 152332_._5_._peg_._682 | -
Glycochenodeoxycholate amidohydrolase | H2O + Glycochenodeoxycholate ⇌ Glycine + Chenodiol | cytosol | 3.5.1.24 | 152332_._5_._peg_._1486 or 152332_._5_._peg_._682 | -
3alpha,7alpha,12alpha-trihydroxy-5beta-cholanoyl-CoA:propanoyl-CoA C-acyltransferase | Propionyl-CoA + Choloyl-CoA ⇌ CoA + 3alpha,7alpha,12alpha-Trihydroxy-5beta-24-oxocholestanoyl-CoA | cytosol | 2.3.1.176 | 152332_._5_._peg_._1145 or 152332_._5_._peg_._1629 or 152332_._5_._peg_._2553 or 152332_._5_._peg_._976 | -
Propanoyl-CoA:acetyl-CoA C-acyltransferase | Propionyl-CoA + Chenodeoxycholoyl-CoA ⇌ CoA + 3alpha,7alpha-Dihydroxy-5beta-24-oxocholestanoyl-CoA | cytosol | 2.3.1.176 | 152332_._5_._peg_._1145 or 152332_._5_._peg_._1629 or 152332_._5_._peg_._2553 or 152332_._5_._peg_._976 | -

Subsystem: Primary bile acid biosynthesis